# Solute transport > carrier-mediated transport > APC superfamily > NCS-1 family > nucleobase cation transporter (PLUTO)

Organism: Actinidia chinensis
Source: MapMan bin assignment (PLAZA 5.0)

Genes assigned to this bin (2):
- Actinidia26637
- Actinidia28931

Identifier: 24.2.3.2.1
Parent bin: Solute transport > carrier-mediated transport > APC superfamily > NCS-1 family
